Lipoprotein biosynthesis (N-acyl transfer) in Pseudolabrys taiwanensis

Class: Protein modification. Proteins placed by automatic annotation (unreviewed entries).

Member: apolipoprotein N-acyltransferase (EC 2.3.1.269). Genes: lnt (DW352_17595, A0A345ZZ33)
  N-terminal S-1,2-diacyl-sn-glyceryl-L-cysteinyl-[lipoprotein] + a glycerophospholipid = N-acyl-S-1,2-diacyl-sn-glyceryl-L-cysteinyl-[lipoprotein] + a 2-acyl-sn-glycero-3-phospholipid + H(+) [RHEA:48228]
